Ubiquinone biosynthesis in Sphingomonas sinipercae

Class: Cofactor biosynthesis. Proteins placed by automatic annotation (unreviewed entries).

Member: 4-hydroxybenzoate polyprenyltransferase (EC 2.5.1.39). Genes: ubiA (G7078_10290, A0A6G7ZQC6)
  all-trans-octaprenyl diphosphate + 4-hydroxybenzoate = 4-hydroxy-3-(all-trans-octaprenyl)benzoate + diphosphate [RHEA:27782]
Member: 2-methoxy-6-polyprenyl-1,4-benzoquinol methylase (EC 2.1.1.201); demethylmenaquinone methyltransferase (EC 2.1.1.163). Genes: ubiE (G7078_04740, A0A6G7ZMF5)
  a 2-methoxy-6-(all-trans-polyprenyl)benzene-1,4-diol + S-adenosyl-L-methionine = a 5-methoxy-2-methyl-3-(all-trans-polyprenyl)benzene-1,4-diol + S-adenosyl-L-homocysteine + H(+) [RHEA:28286]
  a 2-demethylmenaquinol + S-adenosyl-L-methionine = a menaquinol + S-adenosyl-L-homocysteine + H(+) [RHEA:42640]
Member: 3-demethylubiquinol 3-O-methyltransferase (EC 2.1.1.64); 2-polyprenyl-6-hydroxyphenol methylase (EC 2.1.1.222). Genes: ubiG (G7078_10440, A0A6G7ZQ94)
  a 3-demethylubiquinol + S-adenosyl-L-methionine = a ubiquinol + S-adenosyl-L-homocysteine + H(+) [RHEA:44380]
  a 3-(all-trans-polyprenyl)benzene-1,2-diol + S-adenosyl-L-methionine = a 2-methoxy-6-(all-trans-polyprenyl)phenol + S-adenosyl-L-homocysteine + H(+) [RHEA:31411]
Member: 3-demethoxyubiquinol 3-hydroxylase (EC 1.14.99.60). Genes: coq7 (G7078_10540, A0A6G7ZQJ0)
  a 5-methoxy-2-methyl-3-(all-trans-polyprenyl)benzene-1,4-diol + AH2 + O2 = a 3-demethylubiquinol + A + H2O [RHEA:50908]
Other members. Genes: G7078_01385 (A0A6G7ZKV9), ubiB (G7078_04735, A0A6G7ZML8)
